Organism: Quercus lobata
Source: ValleyoakCyc enzyme list, placed on PMN pathways by enzyme name (computationally predicted pathway/genome database)

Reaction steps:
1. NAD+ + NADPH <=> NADH + NADP+ (EC 1.6.1.2, 1.6.1.1, 1.6.1.3)
   no enzyme is linked to this step in the database
   follows step 3
2. NAD+ + ATP => H+ + NADP+ + ADP (EC 2.7.1, 2.7.1.23)
   enzyme: NAD kinase, encoded by QL01P004208, QL08P024148, QL09P032559, QL02P051171
   follows step 3
3. NADP+ + H2O => NAD+ + phosphate (EC 3.1.3.108; location: periplasm (sensu Gram-negative Bacteria), cytosol)
   no enzyme is linked to this step in the database
   follows step 1
4. 4 H+ [out] + NAD+ [in] + a ubiquinol <=> 5 H+ [in] + NADH [in] + a ubiquinone (EC 7.1.1.2; location: inner membrane (sensu Gram-negative Bacteria))
   enzyme: NADH:ubiquinone oxidoreductase (H+-transporting), encoded by QL04P016216, QL04P016236, QL04P016315, QL04P016324, QL04P016336, QL04P016561, QL04P016584, QL04P016616, QL04P016638, QL04P016649, QL04P018722, QL04P046828, QL04P097132, QL05P015451, QL05P015455, QL05P015480, QL05P015485, QL05P016066, QL05P016099, QL05P039661, QL05P065477, QL05P068624, QL05P068978, QL06P022604, QL06P024879, QL06P039518, QL07P022191, QL07P031324, QL01P012137, QL08P009960, QL08P053439, QL02P001432, QL09P012375, QL09P024508, QL02P009240, QL09P041638, QL10P002591, QL10P025263, QL02P059434, QL11P009271, QL11P010970, QL11P043693, QL12P028550, QL03P040577, QL03P040948, QL03P046047, QL03P046056, QL93P0141_0017, QL03P052764, QL93P0270_0001, QL03P054504, QL93P0823_0001, QL93P0957_0002
   enzyme: NADH:ubiquinone oxidoreductase, encoded by QL04P018222, QL04P047911, QL05P038597, QL07P038733, QL07P038984, QL01P011172, QL08P037322, QL01P038656, QL10P040044, QL12P023897
5. NADH + ATP => H+ + NADPH + ADP (EC 2.7.1, 2.7.1.86)
   no enzyme is linked to this step in the database
   follows step 6
6. NADPH + H2O => NADH + phosphate (EC 3.1.3)
   no enzyme is linked to this step in the database
   follows step 4

Genes (67): NADK1, NADK3, NADK2, QL02P051171, QL04P016216, QL04P016236, QL04P016315, QL04P016324, QL04P016336, QL04P016561, QL04P016584, QL04P016616, QL04P016638, QL04P016649, QL04P018222, QL04P018722, QL04P046828, QL04P047911, QL04P097132, QL05P015451, QL05P015455, QL05P015480, QL05P015485, QL05P016066, QL05P016099, QL05P038597, QL05P039661, QL05P065477, QL05P068624, QL05P068978, QL06P022604, QL06P024879, FRO1, QL07P022191, QL07P031324, QL07P038733, QL07P038984, QL01P011172, QL01P012137, QL08P009960, QL08P037322, QL08P053439, QL01P038656, QL02P001432, QL09P012375, QL09P024508, QL02P009240, QL09P041638, QL10P002591, QL10P025263, NDC1, EMB1467, QL11P009271, QL11P010970, QL11P043693, QL12P023897, QL12P028550, QL03P040577, QL03P040948, QL03P046047, QL03P046056, QL93P0141_0017, QL03P052764, QL93P0270_0001, CI51, QL93P0823_0001, QL93P0957_0002

The pathway described above is: NAD/NADH phosphorylation and dephosphorylation

Identifier: PWY-5083
Pathway class: NAD Metabolism
Linked pathways: NAD+ -> NAD de novo biosynthesis I (from aspartate)
Evidence in the reference record: computational

Summary (from the reference record of this pathway):
General Background The pyridine nucleotides coenzymes NAD and NADP are omnipresent in all living organisms and are involved in a vast amount of reactions with an enormous variety of corresponding enzymes (>17% of all classified enzymes). The majority of these enzymes exhibit absolute stereospecificity, and use the coenzymes as acceptors for a hydride ion (H-) or an equivalent thereof originating from the reaction substrate. In most cases there is a specific interaction between the enzyme and the coenzyme, causing a change in the coenzyme stereochemistry. Based on this fact the pyridine nucleotide coenzymes are sometimes referred to as "cosubstrates" [PMID 3157549]. The dynamics and regulative aspects of both phosphorylation and desphosphorylation of NAD and NADH are not well understood. Whereas the importance of e.g. NAD(H) and NADP(H) is obvious through their close involvement in energy metabolism and reductive biosynthesis, their interconversion and the role of some of the participating enzymes requires further research. About This Pathway NAD kinases are found in all organisms indicating a crucial role for this enzyme. The enzymes have been discussed in the context of maintaining a physiological balance of reactive oxygen species (ROS) generated in mitochondria [PMID 15247403], where significant changes in the NADP+/NAD+ ratio arte observed upon oxidative stress [PMID 11337409]. On the other side a novel NADH kinase has been identified in Arabidopsis which is not associated with mitochondria and related metabolic processes. This NADH kinase has been discussed in connection with an increased metabolic flexibility of nicotinamide metabolism by uncoupling NADP+ synthesis from the redox status of the corresponding pool. However, further research is required to precisely describe its physiological role in the cell [PMID 15347288]. The interconversion of NAD+ to NAD(H) can be performed by two enzymes that are included in this pathway, the NAD(P) transhydrogenase (E.C. 1.6.1.1) where another pyridine nucleotide redox carrier is the acceptor of the hydride ion [PMID 10548498], and the NADH-ubiquinone oxidoreductase (E.C. 1.6.5.3), (also referred to as complex I), which couples oxidation of NAD(H) to the reduction of ubiquinone (and vice versa) [PMID 12837548]. The hydrolysis of NADP and NADPH in plants is carried out by corresponding phosphatases in dependence on the plant developmental stages and metabolic requirements. The NADP phosphatase activity correlates with the dormancy state of Avena sativa caryopses being involved in the maintenance of steady ratios of NADP and NADPH during seed imbibition, in spite of likewise increased NAD kinase activities [PMID 10944152]. While all of the processes and reactions mentioned so far are universal, the last two enzymes in this pathway have been described only in certain eukaryotic organisms. NADH kinase has been described only in green plants and several yeast species [PMID 15347288, 642063, 642066], and NADPH phosphatase was described only in Zea mays [PMID 16658848].
